Organism: Algoriphagus antarcticus. Proteins placed by automatic annotation (unreviewed entries).

Sub-pathway: UDP-alpha-D-glucuronate from UDP-alpha-D-glucose
Step 1 of 1: UDP-glucose 6-dehydrogenase (EC 1.1.1.22). Genes: C8N25_10485 (A0A3E0DZT0)
  UDP-alpha-D-glucose + 2 NAD(+) + H2O = UDP-alpha-D-glucuronate + 2 NADH + 3 H(+) [RHEA:23596]

Pathway: UDP-alpha-D-glucuronate biosynthesis (nucleotide-sugar biosynthesis) in Algoriphagus antarcticus.
